A KEGG organism pathway
Organism: Chanodichthys erythropterus (predatory carp) (Eukaryotes > Animals > Fishes > Cypriniformes)
Derived from the reference map by orthology, which does not show that the pathway is active here.

Reactions:
  1-Methylxanthine => 1-Methyluric acid. 1-Methylxanthine + H2O + Oxygen <=> 1-Methyluric acid + Hydrogen peroxide (R07942, EC 1.17.3.2). Catalysed by xanthine dehydrogenase/oxidase: xdh (137006166).
  1,3,7-Trimethyluric acid => 3,6,8-Trimethylallantoin. 1,3,7-Trimethyluric acid + Oxygen + 2 H2O <=> 3,6,8-Trimethylallantoin + CO2 + Hydrogen peroxide (R07981, EC 1.7.3.3). Catalysed by urate oxidase: uox (137021707).
  1,7-Dimethylxanthine <=> 5-Acetylamino-6-formylamino-3-methyluracil (R07940, EC 2.3.1.5). Catalysed by arylamine N-acetyltransferase: zgc:101040 (137022595), zgc:103601 (137031334).
  1,7-Dimethylxanthine => 1,7-Dimethyluric acid. 1,7-Dimethylxanthine + Oxygen + H2O <=> 1,7-Dimethyluric acid + Hydrogen peroxide (R07977, EC 1.17.3.2). Catalysed by xanthine dehydrogenase/oxidase: xdh.
  Theobromine => 3,7-Dimethyluric acid. Theobromine + H2O + Oxygen <=> 3,7-Dimethyluric acid + Hydrogen peroxide (R07978, EC 1.17.3.2). Catalysed by xanthine dehydrogenase/oxidase: xdh.
  7-Methylxanthine => 7-Methyluric acid. 7-Methylxanthine + Oxygen + H2O <=> 7-Methyluric acid + Hydrogen peroxide (R07979, EC 1.17.3.2). Catalysed by xanthine dehydrogenase/oxidase: xdh.

Name of this pathway: Caffeine metabolism - Chanodichthys erythropterus (predatory carp)
KEGG pathway cery00232
Class: Metabolism > Biosynthesis of other secondary metabolites
